Protoporphyrin-IX biosynthesis in Pyronema omphalodes CBS 100304

Class: Porphyrin-containing compound metabolism. Proteins placed by automatic annotation (unreviewed entries).

Sub-pathway: 5-aminolevulinate from glycine
Step 1 of 1: 5-aminolevulinate synthase (EC 2.3.1.37). Genes: PCON_03681 (U4L405), PCON_01457 (U4LWD1)
  succinyl-CoA + glycine + H(+) = 5-aminolevulinate + CO2 + CoA [RHEA:12921]

Sub-pathway: coproporphyrinogen-III from 5-aminolevulinate
Step 1 of 4: porphobilinogen synthase (EC 4.2.1.24). Genes: PCON_13518 (U4LM49)
  2 5-aminolevulinate = porphobilinogen + 2 H2O + H(+) [RHEA:24064]
Step 2 of 4: hydroxymethylbilane synthase (EC 2.5.1.61). Genes: PCON_13261 (U4L7L6)
  4 porphobilinogen + H2O = hydroxymethylbilane + 4 NH4(+) [RHEA:13185]
Step 4 of 4: uroporphyrinogen decarboxylase (EC 4.1.1.37). Genes: PCON_10452 (U4LAI6)
  uroporphyrinogen III + 4 H(+) = coproporphyrinogen III + 4 CO2 [RHEA:19865]

Sub-pathway: protoporphyrin-IX from protoporphyrinogen-IX
Step 1 of 1: protoporphyrinogen oxidase (EC 1.3.3.4). Genes: PCON_01433 (U4LPQ0), PCON_01598 (U4LUF7)
  protoporphyrinogen IX + 3 O2 = protoporphyrin IX + 3 H2O2 [RHEA:25576]

Not placed at a step:
Other members. Genes: PCON_13253 (U4LL64), PCON_13386 (U4LVH5)
